One subsystem of EMBL GEMs Nostoc calcicola FACHB 389, a genome-scale metabolic model of Nostoc calcicola FACHB 389: 26 reactions and 41 genes.
The model file names no subsystems; reactions are grouped by the subsystem or pathway that their identifiers have in BiGG, VMH, KEGG or MetaCyc, so a group may be only a fragment of its pathway.

1. Alcohol dehydrogenase (ethanol, NADP), EC 1.1.1.1, 1.1.1.184, 1.1.1.2
   Ethanol + NADP+ ⇌ Acetaldehyde + H+ + NADPH  (cytosol)
   Genes: WP_073642792.1 or WP_073643276.1

2. Enolase, EC 4.2.1.11
   D-Glycerate 2-phosphate ⇌ H2O + Phosphoenolpyruvate  (cytosol)
   Genes: WP_073639965.1

3. Pyruvate kinase, EC 2.7.1.40
   ADP + H+ + Phosphoenolpyruvate → ATP + Pyruvate  (cytosol)
   Genes: WP_073639998.1 or WP_073643964.1

4. L-lactate dehydrogenase, EC 1.1.1.27
   L-Lactate + NAD+ ⇌ H+ + NADH + Pyruvate  (cytosol)

5. Pyruvate dehydrogenase, EC 2.3.1.12
   CoA + NAD+ + Pyruvate → Acetyl-CoA + CO2 + NADH  (cytosol)
   Genes: WP_073640739.1 and WP_073641540.1 and WP_073641708.1

6. Pyruvate-ferredoxin oxidoreductase, EC 1.2.7.1, 1.2.7.11
   CoA + Pyruvate + 2 Oxidized ferredoxin → Acetyl-CoA + CO2 + H+ + 2 Reduced ferredoxin  (cytosol)
   Genes: WP_073643716.1

7. Phosphoenolpyruvate synthase, EC 2.7.9.2
   ATP + H2O + Pyruvate → AMP + 2 H+ + Phosphoenolpyruvate + Phosphate  (cytosol)
   Genes: WP_073639059.1 or WP_073642079.1 or WP_073644102.1 or WP_073645451.1

8. Glucose-1-phosphatase, EC 3.1.3.10
   D-Glucose 1-phosphate + H2O → D-Glucose + Phosphate  (periplasm)
   Genes: WP_073645032.1

9. Glucose 6 phosphate isomerase, EC 5.3.1.9
   Beta D glucose 6 phosphate ⇌ D-Fructose 6-phosphate  (cytosol)
   Genes: WP_073642865.1

10. Fructose 6-phosphate aldolase, EC 4.1.2
   D-Fructose 6-phosphate ⇌ Dihydroxyacetone + Glyceraldehyde 3-phosphate  (cytosol)
   Genes: WP_073645149.1

11. Fructose-bisphosphate aldolase, EC 4.1.2.13
   D-Fructose 1,6-bisphosphate ⇌ Dihydroxyacetone phosphate + Glyceraldehyde 3-phosphate  (cytosol)
   Genes: WP_073639455.1 or WP_073641637.1

12. Triose-phosphate isomerase, EC 5.3.1.1
   Dihydroxyacetone phosphate ⇌ Glyceraldehyde 3-phosphate  (cytosol)
   Genes: WP_073643893.1

13. Glyceraldehyde-3-phosphate dehydrogenase, EC 1.2.1.59
   Glyceraldehyde 3-phosphate + NAD+ + Phosphate ⇌ 3-Phospho-D-glyceroyl phosphate + H+ + NADH  (cytosol)
   Genes: WP_073643965.1

14. Glyceraldehyde-3-phosphate dehydrogenase (NAD(P)+) (phosphorylating), EC 1.2.1.59
   3-Phospho-D-glyceroyl phosphate + H+ + NADPH → Glyceraldehyde 3-phosphate + NADP+ + Phosphate  (cytosol)
   Genes: WP_073644777.1

15. Phosphoglycerate kinase, EC 2.7.2.3
   3-Phospho-D-glycerate + ATP ⇌ 3-Phospho-D-glyceroyl phosphate + ADP  (cytosol)
   Genes: WP_073640778.1

16. Phosphofructokinase, EC 2.7.1.11
   ATP + D-Fructose 6-phosphate → ADP + D-Fructose 1,6-bisphosphate + H+  (cytosol)
   Genes: WP_073640534.1

17. Fructose-bisphosphatase, EC 3.1.3.11
   D-Fructose 1,6-bisphosphate + H2O → D-Fructose 6-phosphate + Phosphate  (cytosol)
   Genes: WP_073642020.1 or WP_073642567.1 or WP_073642856.1

18. Glucose-6-phosphate isomerase, EC 5.3.1.9
   D-Glucose 6-phosphate ⇌ D-Fructose 6-phosphate  (cytosol)
   Genes: WP_073642865.1

19. Phosphoglycerate mutase, EC 5.4.2.12
   D-Glycerate 2-phosphate ⇌ 3-Phospho-D-glycerate  (cytosol)
   Genes: WP_073638703.1 or WP_073641975.1 or WP_073643155.1 or WP_073643814.1

20. Glucose-6-phosphate phosphatase, EC 3.1.3.9
   D-Glucose 6-phosphate + H2O → D-Glucose + Phosphate  (cytosol)
   Genes: WP_073642285.1

21. Hexokinase (D-glucose:ATP), EC 2.7.1.2
   ATP + D-Glucose → ADP + D-Glucose 6-phosphate + H+  (cytosol)
   Genes: WP_073641246.1 or WP_073641866.1 or WP_073642400.1

22. 1,4-alpha-glucan branching enzyme (glycogen -> bglycogen), EC 2.4.1.18
   Glycogen → Branching glycogen  (cytosol)
   Genes: WP_073641013.1 or WP_084177918.1

23. Glycogen debranching enzyme (bglycogen -> glycogen), EC 2.4.1.18
   Branching glycogen → Glycogen  (cytosol)

24. Glycogen phosphorylase
   Glycogen + Phosphate → D-Glucose 1-phosphate  (cytosol)
   Genes: WP_073638828.1 or WP_073641013.1 or WP_073645023.1

25. Glucose-1-phosphate adenylyltransferase, EC 2.7.7.27
   ATP + D-Glucose 1-phosphate + H+ → ADPglucose + Diphosphate  (cytosol)
   Genes: WP_073642402.1 or WP_073645032.1

26. Glycogen synthase (ADPGlc), EC 2.4.1.21
   ADPglucose → ADP + Glycogen + H+  (cytosol)
   Genes: WP_073640247.1 or WP_073644818.1

Subsystem: Glycolysis / Gluconeogenesis